Pathway: Methane metabolism - Mycobacterium lepraemurium
KEGG pathway mlp00680
Organism: Mycobacterium lepraemurium (Prokaryotes > Bacteria > Actinomycetota > Mycobacterium)
Derived from the reference map by orthology, which does not show that the pathway is active here.
Class: Metabolism > Energy metabolism

[Serine biosynthesis, glycerate-3P => serine (module M00020, complete in this genome)]
(1) 3-Phospho-D-glycerate => 3-Phosphonooxypyruvate. 3-Phospho-D-glycerate + NAD+ <=> 3-Phosphonooxypyruvate + NADH + H+ (R01513, EC 1.1.1.95). Catalysed by D-3-phosphoglycerate dehydrogenase / 2-oxoglutarate reductase: MLM_3055.
(2) 3-Phosphonooxypyruvate => O-Phospho-L-serine. O-Phospho-L-serine + 2-Oxoglutarate <=> 3-Phosphonooxypyruvate + L-Glutamate (R04173, EC 2.6.1.52). Catalysed by phosphoserine aminotransferase: MLM_0966.
(3) O-Phospho-L-serine => L-Serine. O-Phospho-L-serine + H2O <=> L-Serine + Orthophosphate (R00582, EC 3.1.3.3). Catalysed by phosphoserine phosphatase: MLM_3130.

[F420 biosynthesis, archaea (module M00378, partly present)]
(1) 5-Amino-6-(1-D-ribitylamino)uracil => 5-Amino-5-(4-hydroxybenzyl)-6-(D-ribitylimino)-5,6-dihydrouracil. 5-Amino-6-(1-D-ribitylamino)uracil + L-Tyrosine + S-Adenosyl-L-methionine <=> 5-Amino-5-(4-hydroxybenzyl)-6-(D-ribitylimino)-5,6-dihydrouracil + Iminoglycine + L-Methionine + 5'-Deoxyadenosine (R12161, EC 2.5.1.147). Catalysed by FO synthase: MLM_1243.
(2) 5-Amino-5-(4-hydroxybenzyl)-6-(D-ribitylimino)-5,6-dihydrouracil => 7,8-Didemethyl-8-hydroxy-5-deazariboflavin. 5-Amino-5-(4-hydroxybenzyl)-6-(D-ribitylimino)-5,6-dihydrouracil + S-Adenosyl-L-methionine <=> 7,8-Didemethyl-8-hydroxy-5-deazariboflavin + Ammonia + L-Methionine + 5'-Deoxyadenosine (R12162, EC 4.3.1.32). Catalysed by FO synthase: MLM_1243.
(3) New starting compound: (2S)-2-Phospholactate => (2S)-Lactyl-2-diphospho-5'-guanosine. (2S)-2-Phospholactate + GTP <=> (2S)-Lactyl-2-diphospho-5'-guanosine + Diphosphate (R09397, EC 2.7.7.68). Catalysed by 2-phospho-L-lactate/phosphoenolpyruvate guanylyltransferase: MLM_3043.
(4) (2S)-Lactyl-2-diphospho-5'-guanosine + 7,8-Didemethyl-8-hydroxy-5-deazariboflavin => Coenzyme F420-0. 7,8-Didemethyl-8-hydroxy-5-deazariboflavin + (2S)-Lactyl-2-diphospho-5'-guanosine <=> Coenzyme F420-0 + GMP (R09398, EC 2.7.8.28). Catalysed by LPPG:FO 2-phospho-L-lactate transferase: MLM_3383.
(5) Coenzyme F420-0 => Coenzyme F420-1. Coenzyme F420-0 + GTP + L-Glutamate <=> Coenzyme F420-1 + GDP + Orthophosphate (R09399, EC 6.3.2.31). Catalysed by dehydro coenzyme F420 reductase / coenzyme F420-0:L-glutamate ligase / coenzyme F420-1:gamma-L-glutamate ligase: MLM_3384.
(6) Coenzyme F420-1 => Coenzyme F420. Coenzyme F420-1 + GTP + L-Glutamate <=> Coenzyme F420 + GDP + Orthophosphate (R09400, EC 6.3.2.34). Catalysed by dehydro coenzyme F420 reductase / coenzyme F420-0:L-glutamate ligase / coenzyme F420-1:gamma-L-glutamate ligase: MLM_3384.

[Further reactions]
- Glycine => L-Serine. 5,10-Methylenetetrahydrofolate + Glycine + H2O <=> Tetrahydrofolate + L-Serine (R00945, EC 2.1.2.1). Catalysed by glycine hydroxymethyltransferase: MLM_1163.
- 2-Phospho-D-glycerate <=> Phosphoenolpyruvate. 2-Phospho-D-glycerate <=> Phosphoenolpyruvate + H2O (R00658, EC 4.2.1.11). Catalysed by enolase 1/2/3: MLM_1111.
- Oxaloacetate => (S)-Malate. (S)-Malate + NAD+ <=> Oxaloacetate + NADH + H+ (R00342, EC 1.1.1.37). Catalysed by malate dehydrogenase: MLM_1306.
- Acetate <=> Acetyl phosphate. ATP + Acetate <=> ADP + Acetyl phosphate (R00315, EC 2.7.2.1). Catalysed by acetate kinase: MLM_3923.
- Acetate <=> Acetyl-CoA. ATP + Acetate + CoA <=> AMP + Diphosphate + Acetyl-CoA (R00235, EC 6.2.1.1). Catalysed by acetyl-CoA synthetase: MLM_0645.
- (2R)-3-Sulfolactate => 3-Sulfopyruvate. (2R)-3-Sulfolactate + NAD+ <=> 3-Sulfopyruvate + NADH + H+ (R07136, EC 1.1.1.37). Catalysed by malate dehydrogenase: MLM_1306.
- Glycerone phosphate <=> D-Fructose 1,6-bisphosphate. D-Fructose 1,6-bisphosphate <=> Glycerone phosphate + D-Glyceraldehyde 3-phosphate (R01068, EC 4.1.2.13). Catalysed by fructose-bisphosphate aldolase, class I: MLM_0204.
- D-Fructose 1,6-bisphosphate => D-Fructose 6-phosphate. D-Fructose 1,6-bisphosphate + H2O <=> D-Fructose 6-phosphate + Orthophosphate (R00762, EC 3.1.3.11). Catalysed by fructose-1,6-bisphosphatase II: MLM_1169A.
- D-Fructose 6-phosphate => D-Fructose 1,6-bisphosphate. ATP + D-Fructose 6-phosphate <=> ADP + D-Fructose 1,6-bisphosphate (R00756, EC 2.7.1.11). Catalysed by ATP-dependent phosphofructokinase / diphosphate-dependent phosphofructokinase: MLM_3067.
- L-Serine => 5,10-Methylenetetrahydromethanopterin. L-Serine + 5,6,7,8-Tetrahydromethanopterin <=> 5,10-Methylenetetrahydromethanopterin + Glycine + H2O (R09099, EC 2.1.2.1). Catalysed by glycine hydroxymethyltransferase: MLM_1163.
- 2-Phospho-D-glycerate <=> 3-Phospho-D-glycerate (R01518, EC 5.4.2.11). Catalysed by 2,3-bisphosphoglycerate-dependent phosphoglycerate mutase: MLM_3827.
- Phosphoenolpyruvate => Enolpyruvoyl-2-diphospho-5'-guanosine. Phosphoenolpyruvate + GTP <=> Enolpyruvoyl-2-diphospho-5'-guanosine + Diphosphate (R12646, EC 2.7.7.105). Catalysed by 2-phospho-L-lactate/phosphoenolpyruvate guanylyltransferase: MLM_3043.
- Enolpyruvoyl-2-diphospho-5'-guanosine + 7,8-Didemethyl-8-hydroxy-5-deazariboflavin => Dehydro coenzyme F420-0. Enolpyruvoyl-2-diphospho-5'-guanosine + 7,8-Didemethyl-8-hydroxy-5-deazariboflavin <=> GMP + Dehydro coenzyme F420-0 (R12648, EC 2.7.8.28). Catalysed by LPPG:FO 2-phospho-L-lactate transferase: MLM_3383.
- Dehydro coenzyme F420-0 => Coenzyme F420-0. Coenzyme F420-0 + FMN <=> Dehydro coenzyme F420-0 + Reduced FMN (R12720, EC 1.3.8.17). Catalysed by dehydro coenzyme F420 reductase / coenzyme F420-0:L-glutamate ligase / coenzyme F420-1:gamma-L-glutamate ligase: MLM_3384.
- Formate => CO2. Formate + NAD+ <=> H+ + CO2 + NADH (R00519, EC 1.17.1.9). Catalysed by formate dehydrogenase: MLM_0452.
- S-(Hydroxymethyl)glutathione => S-Formylglutathione. S-(Hydroxymethyl)glutathione + NAD+ <=> S-Formylglutathione + NADH + H+ (R06983, EC 1.1.1.284). Catalysed by S-(hydroxymethyl)glutathione dehydrogenase / alcohol dehydrogenase: MLM_0828.

[Modules complete in this genome]
- Serine biosynthesis, glycerate-3P => serine (M00020)
